One subsystem of EMBL GEMs Williamsia muralis NBRC 105860, a genome-scale metabolic model of Williamsia muralis NBRC 105860: 14 reactions and 13 genes.
The model file names no subsystems; reactions are grouped by the subsystem or pathway that their identifiers have in BiGG, VMH, KEGG or MetaCyc, so a group may be only a fragment of its pathway.

reaction | equation | compartment | EC | gene rule | PMID
D-alanine-D-alanine dipeptidase | D-Alanyl-D-alanine + H2O => 2 D-Alanine | cytosol | 3.4.13.22 | WP_084248470.1 | -
Murein D,D-endopeptidase (murein5px4p) (periplasm) | H2O + Two disacharide linked murein units, pentapeptide crosslinked tetrapeptide (A2pm->D-ala) (middle of chain) => Two linked disacharide pentapeptide and tetrapeptide murein units (uncrosslinked, middle of chain) | periplasm | - | WP_062797132.1 | -
Murein D,D-endopeptidase (murein4px4px4p) (periplasm) | H2O + Three disacharide linked murein units (tetrapeptide crosslinked tetrapeptide (A2pm->D-ala) & tetrapeptide corsslinked tetrapeptide (A2pm->D-ala)) (middle of chain) => Three disacharide linked murein units (tetrapeptide crosslinked tetrapeptide (A2pm->D-ala), one uncrosslinked tetrapaptide) (middle of chain) | periplasm | - | WP_062797132.1 | -
Murein lytic transglycosylase (murein4px4p4p) (periplasm) | Three disacharide linked murein units (tetrapeptide crosslinked tetrapeptide (A2pm->D-ala), one uncrosslinked tetrapaptide) (middle of chain) => N-Acetyl-D-glucosamine(anhydrous)N-Acetylmuramyl-tetrapeptide + Two disacharide linked murein units, tetrapeptide corsslinked tetrapeptide (A2pm->D-ala) (middle of chain) | periplasm | - | WP_062800931.1 | -
N-Acetyl-D-glucosamine(anhydrous)N-Acetylmuramyl-tetrapeptide L,D-carboxypeptidase (periplasmic) | N-Acetyl-D-glucosamine(anhydrous)N-Acetylmuramyl-tetrapeptide + H2O => D-Alanine + N-Acetyl-D-glucosamine(anhydrous)N-Acetylmuramyl-tripeptide | periplasm | - | - | -
N-Acetyl-D-glucosamine(anhydrous)N-Acetylmuramyl-tripeptide amidase (periplasm) | N-Acetyl-D-glucosamine(anhydrous)N-Acetylmuramyl-tripeptide + H2O => L-alanine-D-glutamate-meso-2,6-diaminoheptanedioate + N-Acetyl-D-glucosamine(anhydrous)N-Acetylmuramic acid | periplasm | - | - | -
Tripeptide (LalaDgluMdap) transport via ABC system (periplasm) | ATP [cytosol] + H2O [cytosol] + L-alanine-D-glutamate-meso-2,6-diaminoheptanedioate [periplasm] => L-alanine-D-glutamate-meso-2,6-diaminoheptanedioate [cytosol] + ADP [cytosol] + H+ [cytosol] + Phosphate [cytosol] | several | - | WP_062795148.1 and WP_062795149.1 and WP_062800768.1 and WP_062800770.1 and WP_062800799.1 | -
UDP-N-acetylmuramate:L-alanyl-gamma-D-glutamyl-meso-diaminopimelate ligase | L-alanine-D-glutamate-meso-2,6-diaminoheptanedioate + ATP + UDP-N-acetylmuramate => ADP + H+ + Phosphate + UDP-N-acetylmuramoyl-L-alanyl-D-gamma-glutamyl-meso-2,6-diaminopimelate | cytosol | - | - | -
Murein D,D-endopeptidase (murein4px4p) (periplasm) | H2O + Two disacharide linked murein units, tetrapeptide corsslinked tetrapeptide (A2pm->D-ala) (middle of chain) => Two linked disacharide tetrapeptide murein units (uncrosslinked, middle of chain) | periplasm | - | WP_062797132.1 | -
Murein lytic transglycosylase (murein4p4p) (periplasm) | Two linked disacharide tetrapeptide murein units (uncrosslinked, middle of chain) => 2 N-Acetyl-D-glucosamine(anhydrous)N-Acetylmuramyl-tetrapeptide | periplasm | - | WP_062800931.1 | -
Murein L,D-endopeptidase (murein3px3p) (periplasm) | H2O + Two disacharide linked murein units, tripeptide crosslinked tripeptide (A2pm->A2pm) (middle of chain) => Two linked disacharide tripeptide murein units (uncrosslinked, middle of chain) | periplasm | - | WP_062794684.1 or WP_062800978.1 or WP_084247977.1 or WP_084248230.1 or WP_084248499.1 | -
Murein lytic transglycosylase (murein3p3p) (periplasm) | Two linked disacharide tripeptide murein units (uncrosslinked, middle of chain) => 2 N-Acetyl-D-glucosamine(anhydrous)N-Acetylmuramyl-tripeptide | periplasm | - | WP_062800931.1 | -
Murein L,D-endopeptidase (murein5px3p) (periplasm) | H2O + Two disacharide linked murein units, pentapeptide corsslinked tripeptide (A2pm->A2pm) (middle of chain) => Two linked disacharide pentapeptide and tripeptide murein units (uncrosslinked, middle of chain) | periplasm | - | WP_062794684.1 or WP_062800978.1 or WP_084247977.1 or WP_084248230.1 or WP_084248499.1 | -
Murein lytic transglycosylase (murein4p3p) (periplasm) | Two linked disacharide tetrapeptide and tripeptide murein units (uncrosslinked, middle of chain) => N-Acetyl-D-glucosamine(anhydrous)N-Acetylmuramyl-tripeptide + N-Acetyl-D-glucosamine(anhydrous)N-Acetylmuramyl-tetrapeptide | periplasm | - | WP_062800931.1 | -

Subsystem: Murein Recycling